One subsystem of EMBL GEMs Nonomuraea jiangxiensis CGMCC 4 6533, a genome-scale metabolic model of Nonomuraea jiangxiensis CGMCC 4 6533: 7 reactions and 13 genes.
The model file names no subsystems; reactions are grouped by the subsystem or pathway that their identifiers have in BiGG, VMH, KEGG or MetaCyc, so a group may be only a fragment of its pathway.

- Flavin adenine dinucleotide oxidized + Glycerol 3-phosphate -> Dihydroxyacetone phosphate + Flavin adenine dinucleotide reduced in the cytosol. Glycerol-3-phosphate dehydrogenase (FAD) (EC 1.1.99.5), encoded by WP_090936052.1.
- H+ + Nicotinamide adenine dinucleotide phosphate - reduced + Succinic semialdehyde <-> Gamma-hydroxybutyrate + Nicotinamide adenine dinucleotide phosphate in the cytosol. Gamma-hydroxybutyrate dehydrogenase (NADPH) (EC 1.1.1.-, 1.1.1.), encoded by WP_090929592.1.
- Butanoyl-CoA <-> Isobutyryl-CoA in the cytosol. Isobutyryl-CoA mutase (EC 5.4.99.13), no gene assigned.
- Myo-Inositol + Nicotinamide adenine dinucleotide -> H+ + Nicotinamide adenine dinucleotide - reduced + 2-Inosose in the cytosol. Inositol 2-dehydrogenase (EC 1.1.1.18), encoded by WP_090932391.1 or WP_090935203.1 or WP_090945479.1.
- Acetoacetate + Succinyl-CoA -> Acetoacetyl-CoA + Succinate in the cytosol. 3-oxoacid CoA-transferase (Succinyl-CoA: acetoacetate) (EC 2.8.3.5), encoded by WP_090931765.1 or WP_090945729.1 or (WP_090939342.1 and WP_090939345.1).
- Menaquinone 8 [cytosol] + Succinate [cytosol] + 2 H+ [periplasm] -> Fumarate [cytosol] + 2 H+ [cytosol] + Menaquinol 8 [cytosol]. Fumarate reductase / succinate dehydrogenase (irreversible) (periplasmic, membrane potential dissipating), encoded by WP_090932323.1 and WP_090932325.1 and WP_090932327.1.
- ATP + Phosphate + Pyruvate -> AMP + H+ + Phosphoenolpyruvate + Diphosphate in the cytosol. Pyruvate,phosphate dikinase. (EC 2.7.9.1), encoded by WP_090929069.1.

Genes: WP_090932323.1, WP_090932325.1, WP_090932327.1, WP_090936052.1, WP_090929592.1, WP_090932391.1, WP_090935203.1, WP_090945479.1, WP_090931765.1, WP_090945729.1, WP_090939342.1, WP_090939345.1, WP_090929069.1

Subsystem: Central Metabolism